Organism: Homo sapiens

Predicted complexes listed under this subunit:
1. [this subunit], CSTL1 [hu.MAP3]

Subunit: GRP